L-arginine biosynthesis III (via N-acetyl-L-citrulline) in Chondrus crispus
Subsystem of ccrgem Chondrus 1.3, a genome-scale metabolic model of Chondrus crispus. It holds 8 reactions and 14 genes.

1. N2-Acetyl-L-ornithine:2-oxoglutarate aminotransferase
   N-acetyl-L-ornithine + 2-oxoglutarate ⇌ L-glutamate + N-acetyl-L-glutamate 5-semialdehyde  (cytosol)
   Genes: CHC_T00008340001_1

2. N-acetyl-gamma-glutamyl-phosphate reductase
   NADP+ + phosphate + N-acetyl-L-glutamate 5-semialdehyde ⇌ NADPH + H+ + N-acetylglutamyl-phosphate  (cytosol)
   Genes: (CHC_T00009278001_1) or (CHC_T00009278001)

3. acetylglutamate kinase
   N-acetyl-L-glutamate + ATP ⇌ N-acetylglutamyl-phosphate + ADP  (cytosol)
   Genes: (CHC_T00008357001_1) or (argB [CHC_395])

4. glutamate N-acetyltransferase / amino-acid N-acetyltransferase
   acetyl-CoA + L-glutamate ⇌ CoA + N-acetyl-L-glutamate + H+  (cytosol)
   Genes: (CHC_T00008260001_1) or (CHC_T00008357001_1) or (CHC_T00008260001)

5. N-acetyl-L-citrulline amidohydrolase
   N-acetyl-L-citrulline + H2O → L-citrulline + acetate  (cytosol)
   Genes: CHC_T00003504001_1

6. Argininosuccinate synthase (fragment)
   ATP + L-aspartate + L-citrulline → L-arginino-succinate + H+ + diphosphate + AMP  (cytosol)
   Genes: (CHC_T00010073001) or (CHC_T00010073001_1)

7. N-(L-Argininosuccinate) arginie-lyase
   L-arginino-succinate ⇌ fumarate + L-arginine  (cytosol)
   Genes: CHC_T00004007001_1

8. carbamoyl phosphate synthase small subunit
   H2O + 2 ATP + L-glutamine + hydrogencarbonate → 2 ADP + 2 H+ + phosphate + carbamoyl phosphate + L-glutamate  (cytosol)
   Genes: (CHC_T00008596001_1) or (CHC_T00010056001_1) or (carA [CHC_70])